Organism: Trachymyrmex cornetzi. Proteins placed by automatic annotation (unreviewed entries).

Member: glycogen(starch) synthase (EC 2.4.1.11). Genes: ALC57_08471 (A0A195E342)
  [(1->4)-alpha-D-glucosyl](n) + UDP-alpha-D-glucose = [(1->4)-alpha-D-glucosyl](n+1) + UDP + H(+) [RHEA:18549]
Member: UTP--glucose-1-phosphate uridylyltransferase (EC 2.7.7.9). Genes: ALC57_06787 (A0A195E6Q9)
  alpha-D-glucose 1-phosphate + UTP + H(+) = UDP-alpha-D-glucose + diphosphate [RHEA:19889]

Pathway: glycogen biosynthesis (glycan biosynthesis) in Trachymyrmex cornetzi.
